# RNA processing > organelle machinery > RNA modification > C-to-U RNA editing > PPR-type RNA editing factor activities > RNA editing factor (MEF7)

Organism: Triticum turgidum
Source: MapMan bin assignment (PLAZA 5.0)

Genes assigned to this bin (2):
- TRITD3Av1G136520
- TRITD3Bv1G124030

Identifier: 16.11.3.3.4.5
Parent bin: RNA processing > organelle machinery > RNA modification > C-to-U RNA editing > PPR-type RNA editing factor activities
